Pathway: Sulfur metabolism - Parasphaerochaeta coccoides
KEGG pathway scc00920
Organism: Parasphaerochaeta coccoides (Prokaryotes > Bacteria > Spirochaetota > Parasphaerochaeta)
Projected from a reference pathway through KEGG orthologs, so not all of it need apply to this organism.
Class: Metabolism > Energy metabolism

Sulfur is an essential element for life and the metabolism of organic sulfur compounds plays an important role in the global sulfur cycle. Sulfur occurs in various oxidation states ranging from +6 in sulfate to -2 in sulfide (H2S). Sulfate reduction can occur in both an energy consuming assimilatory pathway and an energy producing dissimilatory pathway. The assimilatory pathway, which is found in a wide range of organisms, produces reduced sulfur compounds for the biosynthesis of S-containing amino acids and does not lead to direct excretion of sulfide. In the dissimilatory pathway, which is restricted to obligatory anaerobic bacterial and archaeal lineages, sulfate (or sulfur) is the terminal electron acceptor of the respiratory chain producing large quantities of inorganic sulfide. Both pathways start from the activation of sulfate by reaction with ATP to form adenylyl sulfate (APS). In the assimilatory pathway APS is converted to 3'-phosphoadenylyl sulfate (PAPS) and then reduced to sulfite, and sulfite is further reduced to sulfide by the assimilatory sulfite reductase. In the dissimilatory pathway APS is directly reduced to sulfite, and sulfite is further reduced to sulfide by the dissimilatory sulfite reductase. The capacity for oxidation of sulfur is quite widespread among bacteria and archaea, comprising phototrophs and chemolithoautotrophs. The SOX (sulfur-oxidation) system is a well-known sulfur oxidation pathway and is found in both photosynthetic and non-photosynthetic sulfur-oxidizing bacteria. Green sulfur bacteria and purple sulfur bacteria carry out anoxygenic photosynthesis with reduced sulfur compounds such as sulfide and elemental sulfur, as well as thiosulfate (in some species with the SOX system), as the electron donor for photoautotrophic growth. In some chemolithoautotrophic sulfur oxidizers (such as Thiobacillus denitrificans), it has been suggested that dissimilatory sulfur reduction enzymes operate in the reverse direction, forming a sulfur oxidation pathway from sulfite to APS and then to sulfate.

Cysteine biosynthesis, serine => cysteine (module M00021, complete in this genome):
1) L-Serine => O-Acetyl-L-serine. L-Serine + Acetyl-CoA <=> O-Acetyl-L-serine + CoA (R00586, EC 2.3.1.30). Catalysed by serine O-acetyltransferase: Spico_1008.
2) O-Acetyl-L-serine + Hydrogen sulfide => L-Cysteine. O-Acetyl-L-serine + Hydrogen sulfide <=> L-Cysteine + Acetate (R00897, EC 2.5.1.47). Catalysed by cysteine synthase: Spico_1758.

Further reactions:
* 3'-Phosphoadenylyl sulfate => Adenylyl sulfate. 3'-Phosphoadenylyl sulfate + H2O <=> Adenylyl sulfate + Orthophosphate (R00508, EC 3.1.3.7). Catalysed by 3'(2'), 5'-bisphosphate nucleotidase: Spico_0677; bifunctional oligoribonuclease and PAP phosphatase NrnA: Spico_0795.
* O-Succinyl-L-homoserine + Hydrogen sulfide => Succinate + L-Homocysteine. O-Succinyl-L-homoserine + Hydrogen sulfide <=> L-Homocysteine + Succinate (R01288, EC 2.5.1.48). Catalysed by cystathionine gamma-synthase: Spico_1380.
* L-Homoserine => O-Succinyl-L-homoserine. Succinyl-CoA + L-Homoserine <=> CoA + O-Succinyl-L-homoserine (R01777, EC 2.3.1.46). Catalysed by homoserine O-succinyltransferase/O-acetyltransferase: Spico_1472.

Compounds on the reference map, across all species:
Acetate; Succinate; 3'-Phosphoadenylyl sulfate; Adenosine 3',5'-bisphosphate; Sulfate; L-Serine; L-Methionine; Acetaldehyde; Sulfur; Sulfite; L-Cysteine; L-Homocysteine; Adenylyl sulfate; Taurine; L-Homoserine; Hydrogen sulfide; Thiosulfate; Methanethiol; Acrylic acid; Dimethyl sulfide; Propenoyl-CoA; O-Acetyl-L-serine; 3-Hydroxypropanoate; O-Succinyl-L-homoserine; 4-Methylthio-2-oxobutanoic acid; Trithionate; Tetrathionate; S-Methyl-L-methionine; 2-(Methylthio)ethanesulfonate; S,S-Dimethyl-beta-propiothetin; 3-(Methylthio)propanoate; Dimethyl sulfone; Dimethyl sulfoxide; Methanesulfonic acid; Alkanesulfonate; S-Sulfanylglutathione; Polysulfide; 3-(Methylthio)propanoyl-CoA; 3-(Methylthio)acryloyl-CoA; (2R)-2-Hydroxy-4-(methylsulfanyl)butanoate; (2R)-4-(Dimethylsulfaniumyl)-2-hydroxybutanoate; Protein-trisulfide; 3-Aminopropyl(dimethyl)sulfanium; 3-Dimethylsulfoniopropionaldehyde

Modules complete in this genome:
* Cysteine biosynthesis, serine => cysteine (M00021)

Related pathways:
* Glycine, serine and threonine metabolism; Cysteine and methionine metabolism; Propanoate metabolism; Methane metabolism; Other carbon fixation pathways
